Spermidine Biosynthesis and Metabolism (SMP0503645)

Organism: Pseudoflavonifractor capillosus ATCC 29799
Category: Metabolite Pathway / Metabolic
Propagated by homology from SMP0002097

Summary:
Spermidine metabolism starts with S-adenosyl-L-methionine reacting with a hydrogen ion through a adenosylmethionine decarboxylase resulting in the release of a carbon dioxide and a S-adenosyl 3-(methylthio)propylamine. The later compound in turn reacts with putrescine resulting in the release of a hydrogen ion, a spermidine and a S-methyl-5'-thioadenosine. S-methyl-5'-thioadenosine in turn reacts with a water molecule through a 5-methylthioadenosine nucleosidase resulting in the release of a adenine and a S-methyl-5-thio-D-ribose which in in turn is released into the environment.

Reactions among these elements:
1. S-Adenosylmethionine + Hydrogen Ion => S-Adenosylmethioninamine + Carbon dioxide; enzyme: S-adenosylmethionine decarboxylase proenzyme

Compounds and other labels in the diagram:
5'-S-methyl-5'-thioadenosine; 5-Methylthioribose; Adenine; Magnesium; Putrescine; Pyruvic acid; S-Adenosylmethioninamine; S-Adenosylmethionine; Spermidine